EMBL GEMs Sphingomonas haloaromaticamans P3: Central Metabolism
Organism: Sphingomonas haloaromaticamans P3
4 reactions and 8 genes.
The model file names no subsystems; reactions are grouped by the subsystem or pathway that their identifiers have in BiGG, VMH, KEGG or MetaCyc, so a group may be only a fragment of its pathway.

1. Glycerol-3-phosphate dehydrogenase (FAD) (G3PD), EC 1.1.99.5
   FAD + Glycerol 3-phosphate => Dihydroxyacetone phosphate + FADH2  (cytosol)
   Genes: WP_070933585.1

2. 3-oxoacid CoA-transferase (Succinyl-CoA: acetoacetate) (OCOAT1), EC 2.8.3.5
   Acetoacetate + Succinyl-CoA => Acetoacetyl-CoA + Succinate  (cytosol)
   Genes: WP_028657796.1 or WP_041865433.1 or WP_070934538.1 or (WP_015459510.1 and WP_041865433.1) or (WP_015459510.1 and WP_070931798.1) or (WP_028657796.1 and WP_041865433.1)

3. Pyruvate synthase (POR)
   CoA + Pyruvate + Ferredoxin (oxidized form 4:2) => Acetyl-CoA + CO2 + H+ + Ferredoxin (reduced form 4:2)  (cytosol)
   Genes: WP_084653541.1

4. Pyruvate,phosphate dikinase. (PPDK), EC 2.7.9.1
   ATP + Phosphate + Pyruvate => AMP + H+ + Phosphoenolpyruvate + Diphosphate  (cytosol)
   Genes: WP_070934850.1